Pathway: Protein processing in endoplasmic reticulum - Entamoeba histolytica
KEGG pathway ehi04141
Organism: Entamoeba histolytica (Eukaryotes > Protists > Amoebozoa > Entamoeba)
The steps and any description are KEGG's general ones. This genome's genes are matched to them by orthology.
Class: Genetic Information Processing > Folding, sorting and degradation

The endoplasmic reticulum (ER) is a subcellular organelle where proteins are folded with the help of lumenal chaperones. Newly synthesized peptides enter the ER via the sec61 pore and are glycosylated. Correctly folded proteins are packaged into transport vesicles that shuttle them to the Golgi complex. Misfolded proteins are retained within the ER lumen in complex with molecular chaperones. Proteins that are terminally misfolded bind to BiP and are directed toward degradation through the proteasome in a process called ER-associated degradation (ERAD). Accumulation of misfolded proteins in the ER causes ER stress and activates a signaling pathway called the unfolded protein response (UPR). In certain severe situations, however, the protective mechanisms activated by the UPR are not sufficient to restore normal ER function and cells die by apoptosis.

Interactions and regulation (reference wiring, genes placed by orthology)
- 264.t00015/118.t00015 binds 98.t00012/315.t00007/698.t00002 and 377.t00003/63.t00030/EHI_075040 [SAR1].
- 79.t00023/1.t00100 binds 192.t00007.
- 30.t00038 binds 192.t00007 and EHI_125920 [UFD1].

Genes
- 467.t00007 (EHI_164500): Sec61 alpha subunit [K10956]
- 108.t00029 (EHI_048170): Protein transport protein SEC61 gamma subunit [K07342]
- 7.t00045 (EHI_038990): Protein transport protein SEC61 gamma subunit [K07342]
- 373.t00002 (EHI_134630): DnaJ domain containing protein [K09540]
- 248.t00006 (EHI_029540): dolychil-diphosphooligosaccharide-- protein glycosyltransferase subunit [K12666]
- 85.t00026 (EHI_103780): defender against cell death protein [K12668]
- 192.t00010 (EHI_028900): dolichyl-diphosphooligosaccharide-protein glycotransferase [K12670]
- 364.t00008 (EHI_069430): dolichyl-di-phosphooligosaccharide-protein glycotransferase [K12670]
- 16.t00004 (EHI_011940): dolichyl-diphosphooligosaccharide--protein glycosyltransferase subunit STT3A [K07151; EC 2.4.99.18]
- 62.t00006 (EHI_118880): Oligosaccharyl transferase [K07151; EC 2.4.99.18]
- 6.t00011 (EHI_096150): hypothetical protein [K26501]
- 45.t00004 (EHI_199590): 70 kDa heat shock protein [K09490; EC 5.6.1.10]
- 90.t00019 (EHI_001950): heat shock protein 70 family [K09490; EC 5.6.1.10]
- EHI_133950: heat shock protein 70 [K09490; EC 5.6.1.10]
- EHI_130160: heat shock protein 70 [K09490; EC 5.6.1.10]
- 111.t00021 (EHI_043000): heat shock protein 70 [K09490; EC 5.6.1.10]
- 450.t00003 (EHI_185120): heat shock protein 70 [K09490; EC 5.6.1.10]
- 25.t00013 (EHI_023430): glucosidase [K05546; EC 3.2.1.207]
- EHI_135420: glucosidase 2 subunit beta precursor [K08288]
- 33.t00005 (EHI_136160): calreticulin [K08057]
- 377.t00003 (EHI_031410): GTP-binding protein [K07953; EC 3.6.5.-]
- 63.t00030 (EHI_075210): GTP-binding protein [K07953; EC 3.6.5.-]
- EHI_075040: GTP-binding protein [K07953; EC 3.6.5.-]
- 264.t00015 (EHI_001050): sec 13 protein [K14004]
- 118.t00015 (EHI_103410): WD domain containing protein [K14005]
- 98.t00012 (EHI_008730): Sec23 protein [K14006]
- 315.t00007 (EHI_175480): Sec23 protein [K14006]
- 698.t00002 (EHI_048310): protein transport protein Sec24 [K14007]
- 52.t00010 (EHI_015280): UDP-glucose:glycoprotein glucosyltransferase [K11718; EC 2.4.1.-]
- 5.t00007 (EHI_110350): thioredoxin [K09580; EC 5.3.4.1]
- 206.t00013 (EHI_071590): protein disulfide isomerase [K09584; EC 5.3.4.1]
- 253.t00005 (EHI_021560): thioredoxin [K09584; EC 5.3.4.1]
- 1.t00031 (EHI_027550): thioredoxin [K09584; EC 5.3.4.1]
- 17.t00045 (EHI_035580): Der1 family protein [K13989]
- 79.t00023 (EHI_074160): UBX domain protein [K14011]
- 1.t00100 (EHI_148540): hypothetical protein [K14012]
- 192.t00007 (EHI_176970): cdc48-like protein [K13525]
- 30.t00038 (EHI_026450): hypothetical protein [K14015]
- EHI_125920: ubiquitin fusion degradation protein 1 homolog [K14016]
- 218.t00008 (EHI_052860): heat shock protein 70 [K03283]
- 38.t00041 (EHI_104330): heat shock protein70, hsp70A2 [K03283]
- 418.t00001 (EHI_002560): heat shock protein 70 [K03283]
- 71.t00020 (EHI_155490): heat shock protein 70 [K03283]
- EHI_180380: heat shock protein 70 [K03283]
- 69.t00023 (EHI_192510): hypothetical protein [K03283]
- 278.t00009 (EHI_198320): heat shock protein 70 [K03283]
- 136.t00006 (EHI_201260): heat shock protein 70 [K03283]
- EHI_021780: heat shock protein 70 [K03283]
- 584.t00001 (EHI_150770): heat shock protein 70 [K03283]
- 7.t00068 (EHI_113410): heat shock protein 70 [K03283]
- EHI_188610: heat shock protein 70 [K03283]
- 69.t00034 (EHI_192440): heat shock protein70, hsp70A2 [K03283]
- 102.t00019 (EHI_079720): DnaJ family protein [K09503]
- EHI_073780: DNAJ homolog subfamily A member 2 [K09503]
- 92.t00009 (EHI_196940): heat shock protein 90 [K04079]
- 92.t00037 (EHI_102270): heat shock protein 90 [K04079]
- 65.t00008 (EHI_064430): OTU-like cysteine protease [K13719; EC 3.1.2.-]
- 294.t00005 (EHI_001400): RAD23 protein [K10839]
- 81.t00019 (EHI_022980): ubiquitin-like protein [K04523]
- 35.t00023 (EHI_138180): hypothetical protein [K10597; EC 2.3.2.27]
- 103.t00025 (EHI_005100): eukaryotic translation initiation factor 2 alpha subunit [K03237]
- 61.t00012 (EHI_068350): protein kinase [K08852; EC 2.7.11.1, 3.1.26.-]
- 253.t00012 (EHI_075540): protein kinase [K08852; EC 2.7.11.1, 3.1.26.-]
- 22.t00037 (EHI_150370): ubiquitin-conjugating enzyme family protein [K04554; EC 2.3.2.23]
- 107.t00018 (EHI_048700): ubiquitin-conjugating enzyme family protein [K10575; EC 2.3.2.23]
- 42.t00021 (EHI_124480): ubiquitin-conjugating enzyme family protein [K04555; EC 2.3.2.23]
- 125.t00010 (EHI_166440): zinc finger domain containing protein [K10601; EC 2.3.2.27]
- 108.t00020 (EHI_083560): ubiquitin-conjugating enzyme family protein [K06689; EC 2.3.2.23]
- 54.t00036 (EHI_070750): ubiquitin-conjugating enzyme family protein [K06689; EC 2.3.2.23]
- 2.t00108 (EHI_151630): RING finger protein [K03868; EC 2.3.2.32]
- 100.t00027 (EHI_156450): cullin [K03347]
- 62.t00027 (EHI_118670): Skp1 protein [K03094]
- 181.t00006 (EHI_066770): Skp1 protein [K03094]
- 153.t00018 (EHI_134960): S-phase kinase-associated protein 1A [K03094]
- 116.t00012 (EHI_174130): Skp1 protein [K03094]
- 116.t00016 (EHI_174180): Skp1 protein [K03094]
- EHI_065310: glycoprotein FP21 precursor [K03094]

Compounds on the reference map, across all species
Calcium cation; (Glc)3 (GlcNAc)2 (Man)9 (Asn)1; (Glc)1 (GlcNAc)2 (Man)9 (Asn)1; (GlcNAc)2 (Man)9 (Asn)1; (GlcNAc)2 (Man)5 (Asn)1; (GlcNAc)2 (Man)8 (Asn)1

Related pathways
- N-Glycan biosynthesis; Proteasome; Protein export
